L-phenylalanine biosynthesis in Paucihalobacter ruber

Class: Amino-acid biosynthesis. Proteins placed by automatic annotation (unreviewed entries).

Sub-pathway: phenylpyruvate from prephenate
Step 1 of 1: prephenate dehydratase (EC 4.2.1.51). Genes: FJ651_14210 (A0A506PDM5)
  prephenate + H(+) = 3-phenylpyruvate + CO2 + H2O [RHEA:21648]
